Organism: Roseiarcus fermentans. Proteins placed by automatic annotation (unreviewed entries).

Sub-pathway: precorrin-2 from uroporphyrinogen III
Step 1 of 1: uroporphyrinogen-III C-methyltransferase (EC 2.1.1.107); precorrin-2 dehydrogenase (EC 1.3.1.76); sirohydrochlorin ferrochelatase (EC 4.99.1.4). Genes: cysG (DFR50_14164, A0A366ENU6)
  uroporphyrinogen III + 2 S-adenosyl-L-methionine = precorrin-2 + 2 S-adenosyl-L-homocysteine + H(+) [RHEA:32459]
  precorrin-2 + NAD(+) = sirohydrochlorin + NADH + 2 H(+) [RHEA:15613]
  siroheme + 2 H(+) = sirohydrochlorin + Fe(2+) [RHEA:24360]

Not placed at a step:
Other members. Genes: DFR50_15230 (A0A366EJ55)

Pathway: siroheme biosynthesis (porphyrin-containing compound metabolism) in Roseiarcus fermentans.
